L-phenylalanine degradation in Capsicum annuum

Class: Amino-acid degradation. Proteins placed by automatic annotation (unreviewed entries).

Sub-pathway: acetoacetate and fumarate from L-phenylalanine
Step 4 of 6: homogentisate 1,2-dioxygenase (EC 1.13.11.5). Genes: T459_23803 (A0A2G2YTC2)
  homogentisate + O2 = 4-maleylacetoacetate + H(+) [RHEA:15449]
Step 6 of 6: fumarylacetoacetase (EC 3.7.1.2). Genes: T459_29092 (A0A1U8F691), T459_33633 (A0A1U8GL68)
  4-fumarylacetoacetate + H2O = acetoacetate + fumarate + H(+) [RHEA:10244]
